UDP-alpha-D-xylose biosynthesis in Vitrella brassicaformis

Class: Nucleotide-sugar biosynthesis. Proteins placed by automatic annotation (unreviewed entries).

Sub-pathway: UDP-alpha-D-xylose from UDP-alpha-D-glucuronate
Step 1 of 1: UDP-glucuronate decarboxylase (EC 4.1.1.35). Genes: Vbra_22026 (A0A0G4G6H1)
  UDP-alpha-D-glucuronate + H(+) = UDP-alpha-D-xylose + CO2 [RHEA:23916]
